Pathway: Ribosome - Devosia polycyclovorans
KEGG pathway dpv03010
Organism: Devosia polycyclovorans (Prokaryotes > Bacteria > Alphaproteobacteria > Devosia)
The steps and any description are KEGG's general ones. This genome's genes are matched to them by orthology.
Class: Genetic Information Processing > Translation

Genes:
  ACE4RL_00180: 16S ribosomal RNA [K01977]
  ACE4RL_04425: 16S ribosomal RNA [K01977]
  ACE4RL_00165: 23S ribosomal RNA [K01980]
  ACE4RL_04440: 23S ribosomal RNA [K01980]
  rrf (ACE4RL_00160): (GenBank) 5S ribosomal RNA [K01985]
  rrf (ACE4RL_04445): (GenBank) 5S ribosomal RNA [K01985]
  rpsA (ACE4RL_02005): (GenBank) 30S ribosomal protein S1 [K02945]
  rpsB (ACE4RL_12440): (GenBank) 30S ribosomal protein S2 [K02967]
  rpsC (ACE4RL_11145): (GenBank) 30S ribosomal protein S3 [K02982]
  rpsD (ACE4RL_09970): (GenBank) 30S ribosomal protein S4 [K02986]
  rpsE (ACE4RL_11200): (GenBank) 30S ribosomal protein S5 [K02988]
  rpsF (ACE4RL_14230): (GenBank) 30S ribosomal protein S6 [K02990]
  rpsG (ACE4RL_11095): (GenBank) 30S ribosomal protein S7 [K02992]
  rpsH (ACE4RL_11185): (GenBank) 30S ribosomal protein S8 [K02994]
  rpsI (ACE4RL_13650): (GenBank) 30S ribosomal protein S9 [K02996]
  rpsJ (ACE4RL_11110): (GenBank) 30S ribosomal protein S10 [K02946]
  rpsK (ACE4RL_11230): (GenBank) 30S ribosomal protein S11 [K02948]
  rpsL (ACE4RL_11090): (GenBank) 30S ribosomal protein S12 [K02950]
  rpsM (ACE4RL_11225): (GenBank) 30S ribosomal protein S13 [K02952]
  rpsN (ACE4RL_11180): (GenBank) 30S ribosomal protein S14 [K02954]
  rpsO (ACE4RL_01805): (GenBank) 30S ribosomal protein S15 [K02956]
  rpsP (ACE4RL_04075): (GenBank) 30S ribosomal protein S16 [K02959]
  rpsQ (ACE4RL_11160): (GenBank) 30S ribosomal protein S17 [K02961]
  rpsR (ACE4RL_14235): (GenBank) 30S ribosomal protein S18 [K02963]
  rpsS (ACE4RL_11135): (GenBank) 30S ribosomal protein S19 [K02965]
  rpsT (ACE4RL_01475): (GenBank) 30S ribosomal protein S20 [K02968]
  rpsU (ACE4RL_05340): (GenBank) 30S ribosomal protein S21 [K02970]
  rpsU (ACE4RL_10115): (GenBank) 30S ribosomal protein S21 [K02970]
  rplA (ACE4RL_11060): (GenBank) 50S ribosomal protein L1 [K02863]
  rplB (ACE4RL_11130): (GenBank) 50S ribosomal protein L2 [K02886]
  rplC (ACE4RL_11115): (GenBank) 50S ribosomal protein L3 [K02906]
  rplD (ACE4RL_11120): (GenBank) 50S ribosomal protein L4 [K02926]
  rplE (ACE4RL_11175): (GenBank) 50S ribosomal protein L5 [K02931]
  rplF (ACE4RL_11190): (GenBank) 50S ribosomal protein L6 [K02933]
  rplI (ACE4RL_14240): (GenBank) 50S ribosomal protein L9 [K02939]
  rplJ (ACE4RL_11065): (GenBank) 50S ribosomal protein L10 [K02864]
  rplK (ACE4RL_11055): (GenBank) 50S ribosomal protein L11 [K02867]
  rplL (ACE4RL_11070): (GenBank) 50S ribosomal protein L7/L12 [K02935]
  rplM (ACE4RL_13655): (GenBank) 50S ribosomal protein L13 [K02871]
  rplN (ACE4RL_11165): (GenBank) 50S ribosomal protein L14 [K02874]
  rplO (ACE4RL_11210): (GenBank) 50S ribosomal protein L15 [K02876]
  rplP (ACE4RL_11150): (GenBank) 50S ribosomal protein L16 [K02878]
  rplQ (ACE4RL_11240): (GenBank) 50S ribosomal protein L17 [K02879]
  rplR (ACE4RL_11195): (GenBank) 50S ribosomal protein L18 [K02881]
  rplS (ACE4RL_02635): (GenBank) 50S ribosomal protein L19 [K02884]
  rplT (ACE4RL_01950): (GenBank) 50S ribosomal protein L20 [K02887]
  ACE4RL_03035: 50S ribosomal protein L21 [K02888]
  rplV (ACE4RL_11140): (GenBank) 50S ribosomal protein L22 [K02890]
  ACE4RL_11125: 50S ribosomal protein L23 [K02892]
  rplX (ACE4RL_11170): (GenBank) 50S ribosomal protein L24 [K02895]
  ACE4RL_08050: 50S ribosomal protein L25/general stress protein Ctc [K02897]
  rpmA (ACE4RL_03030): (GenBank) 50S ribosomal protein L27 [K02899]
  rpmB (ACE4RL_04280): (GenBank) 50S ribosomal protein L28 [K02902]
  rpmC (ACE4RL_11155): (GenBank) 50S ribosomal protein L29 [K02904]
  rpmD (ACE4RL_11205): (GenBank) 50S ribosomal protein L30 [K02907]
  rpmE (ACE4RL_05450): (GenBank) 50S ribosomal protein L31 [K02909]
  rpmF (ACE4RL_03680): (GenBank) 50S ribosomal protein L32 [K02911]
  rpmG (ACE4RL_11880): (GenBank) 50S ribosomal protein L33 [K02913]
  rpmH (ACE4RL_06100): (GenBank) 50S ribosomal protein L34 [K02914]
  rpmI (ACE4RL_01945): (GenBank) 50S ribosomal protein L35 [K02916]
  ykgO (ACE4RL_05250): (GenBank) type B 50S ribosomal protein L36 [K02919]
